D-glycero-D-manno-heptose 7-phosphate biosynthesis in Taylorella asinigenitalis MCE3

Class: Carbohydrate biosynthesis. Proteins placed by automatic annotation (unreviewed entries).

Sub-pathway: D-glycero-alpha-D-manno-heptose 7-phosphate and D-glycero-beta-D-manno-heptose 7-phosphate from sedoheptulose 7-phosphate
Step 1 of 1: D-sedoheptulose-7-phosphate isomerase (EC 5.3.1.28). Genes: gmhA (TASI_0233, G4QDK5)
  2 D-sedoheptulose 7-phosphate = D-glycero-alpha-D-manno-heptose 7-phosphate + D-glycero-beta-D-manno-heptose 7-phosphate [RHEA:27489]
